MapMan bin: Cell wall organisation > lignin > monolignol biosynthesis
Species: Aquilegia oxysepala
Database: MapMan bin assignment (PLAZA 5.0)
Identifier: 21.6.1
Parent bin: Cell wall organisation > lignin
Child terms with annotated genes: Cell wall organisation > lignin > monolignol biosynthesis > hydroxycinnamoyl-CoA:quinate/shikimate O-hydroxycinnamoyltransferase (HCT) (1); Cell wall organisation > lignin > monolignol biosynthesis > Cyt-P450 hydroxylase electron supply (2); Cell wall organisation > lignin > monolignol biosynthesis > p-coumaroyl shikimate/quinate 3'-hydroxylase (C3'H) (2); Cell wall organisation > lignin > monolignol biosynthesis > caffeoyl shikimate esterase (CSE) (1); Cell wall organisation > lignin > monolignol biosynthesis > caffeoyl-CoA 3-O-methyltransferase (CCoA-OMT) (2); Cell wall organisation > lignin > monolignol biosynthesis > cinnamoyl-CoA reductase (CCR) (1); Cell wall organisation > lignin > monolignol biosynthesis > ferulate 5-hydroxylase (F5H) (2); Cell wall organisation > lignin > monolignol biosynthesis > caffeic acid O-methyltransferase (COMT) (4); Cell wall organisation > lignin > monolignol biosynthesis > cinnamyl-alcohol dehydrogenase (2); Cell wall organisation > lignin > monolignol biosynthesis > Cyt-P450 hydroxylase scaffold protein (MSBP) (3)

Cell wall organisation > lignin > monolignol biosynthesis > hydroxycinnamoyl-CoA:quinate/shikimate O-hydroxycinnamoyltransferase (HCT) (1):
Aqoxy7G02384

Cell wall organisation > lignin > monolignol biosynthesis > Cyt-P450 hydroxylase electron supply (2):
Aqoxy6G00858 Aqoxy7G03051

Cell wall organisation > lignin > monolignol biosynthesis > p-coumaroyl shikimate/quinate 3'-hydroxylase (C3'H) (2):
Aqoxy1G00079, Aqoxy2G00025

Cell wall organisation > lignin > monolignol biosynthesis > caffeoyl shikimate esterase (CSE) (1):
Aqoxy7G01979

Cell wall organisation > lignin > monolignol biosynthesis > caffeoyl-CoA 3-O-methyltransferase (CCoA-OMT) (2):
Aqoxy6G01273 Aqoxy6G01272

Cell wall organisation > lignin > monolignol biosynthesis > cinnamoyl-CoA reductase (CCR) (1):
Aqoxy2G00176

Cell wall organisation > lignin > monolignol biosynthesis > ferulate 5-hydroxylase (F5H) (2):
Aqoxy6G02392, Aqoxy5G01498

Cell wall organisation > lignin > monolignol biosynthesis > caffeic acid O-methyltransferase (COMT) (4):
Aqoxy4G01044, Aqoxy2G02864, Aqoxy5G00140, Aqoxy1G03354

Cell wall organisation > lignin > monolignol biosynthesis > cinnamyl-alcohol dehydrogenase (2):
Aqoxy4G03270 Aqoxy6G02860

Cell wall organisation > lignin > monolignol biosynthesis > Cyt-P450 hydroxylase scaffold protein (MSBP) (3):
Aqoxy1G01337 Aqoxy7G00380 Aqoxy7G03323
